Pathway: Pyruvate metabolism - Mycobacterium shottsii
KEGG pathway msho00620
Organism: Mycobacterium shottsii (Prokaryotes > Bacteria > Actinomycetota > Mycobacterium)
The steps and any description are KEGG's general ones. This genome's genes are matched to them by orthology.
Class: Metabolism > Carbohydrate metabolism

## Pyruvate oxidation, pyruvate => acetyl-CoA (module M00307, complete in this genome)
Step 1: Pyruvate + Thiamin diphosphate => 2-(alpha-Hydroxyethyl)thiamine diphosphate. Pyruvate + Thiamin diphosphate <=> 2-(alpha-Hydroxyethyl)thiamine diphosphate + CO2 (R00014, EC 1.2.4.1). Catalysed by pyruvate dehydrogenase E1 component: MSHO_00280, aceE (MSHO_47460).
Step 2: 2-(alpha-Hydroxyethyl)thiamine diphosphate + Enzyme N6-(lipoyl)lysine <=> [Dihydrolipoyllysine-residue acetyltransferase] S-acetyldihydrolipoyllysine + Thiamin diphosphate (R03270, EC 1.2.4.1). Catalysed by pyruvate dehydrogenase E1 component: MSHO_00280, aceE.
Step 3: [Dihydrolipoyllysine-residue acetyltransferase] S-acetyldihydrolipoyllysine <=> Acetyl-CoA + Enzyme N6-(dihydrolipoyl)lysine. Acetyl-CoA + Enzyme N6-(dihydrolipoyl)lysine <=> CoA + [Dihydrolipoyllysine-residue acetyltransferase] S-acetyldihydrolipoyllysine (R02569, EC 2.3.1.12). Catalysed by pyruvate dehydrogenase E2 component (dihydrolipoyllysine-residue acetyltransferase): MSHO_46740.
- Alternative to steps 1-3: Pyruvate => Acetyl-CoA. Pyruvate + CoA + NAD+ <=> Acetyl-CoA + CO2 + NADH + H+ (R00209, EC 1.2.1.104). Catalysed by pyruvate dehydrogenase E1 component: MSHO_00280, aceE; dihydrolipoyl dehydrogenase: lpd (MSHO_25300); pyruvate dehydrogenase E2 component (dihydrolipoyllysine-residue acetyltransferase): MSHO_46740. Alternatively: 2 Reduced ferredoxin + Acetyl-CoA + CO2 + 2 H+ <=> 2 Oxidized ferredoxin + Pyruvate + CoA (R01196, EC 1.2.7.1, 1.2.7.11). Catalysed by 2-oxoglutarate/2-oxoacid ferredoxin oxidoreductase subunit alpha: korA (MSHO_31210); 2-oxoglutarate/2-oxoacid ferredoxin oxidoreductase subunit beta: MSHO_31220; pyruvate-ferredoxin/flavodoxin oxidoreductase: nifJ-1 (MSHO_48170). Alternatively: Pyruvate + CoA + Oxidized flavodoxin <=> Acetyl-CoA + CO2 + Reduced flavodoxin (R10866, EC 1.2.8.1). Catalysed by pyruvate-ferredoxin/flavodoxin oxidoreductase: nifJ-1.
Step 4: Enzyme N6-(dihydrolipoyl)lysine <=> Enzyme N6-(lipoyl)lysine. Enzyme N6-(dihydrolipoyl)lysine + NAD+ <=> Enzyme N6-(lipoyl)lysine + NADH + H+ (R07618, EC 1.8.1.4). Catalysed by dihydrolipoyl dehydrogenase: lpd.

## Further reactions
- Acetate <=> Acetyl adenylate. ATP + Acetate <=> Diphosphate + Acetyl adenylate (R00316, EC 6.2.1.1). Catalysed by acetyl-CoA synthetase: acsA (MSHO_11030).
- Acetyl adenylate <=> Acetyl-CoA. Acetyl adenylate + CoA <=> AMP + Acetyl-CoA (R00236, EC 6.2.1.1). Catalysed by acetyl-CoA synthetase: acsA.
- Ethanol <=> Acetaldehyde. Ethanol + NADP+ <=> Acetaldehyde + NADPH + H+ (R00746, EC 1.1.1.2). Catalysed by alcohol dehydrogenase (NADP+): adhC (MSHO_56020).
- Acetaldehyde <=> Acetyl-CoA. Acetaldehyde + CoA + NAD+ <=> Acetyl-CoA + NADH + H+ (R00228, EC 1.2.1.10). Catalysed by acetaldehyde dehydrogenase / alcohol dehydrogenase: MSHO_01040; acetaldehyde dehydrogenase: mhpF_1 (MSHO_04950), mhpF_2 (MSHO_21790).
- Ethanol <=> Acetaldehyde. Ethanol + NAD+ <=> Acetaldehyde + NADH + H+ (R00754, EC 1.1.1.1). Catalysed by S-(hydroxymethyl)glutathione dehydrogenase / alcohol dehydrogenase: adhB (MSHO_03860); acetaldehyde dehydrogenase / alcohol dehydrogenase: MSHO_01040; alcohol dehydrogenase, propanol-preferring: adhA_1 (MSHO_20540), adhA_2 (MSHO_40900).

## Compounds on the reference map, across all species
Pyruvate; Acetyl-CoA; Acetate; Oxaloacetate; Succinate; Formate; Thiamin diphosphate; Phosphoenolpyruvate; Malonyl-CoA; Acetaldehyde; Fumarate; (S)-Malate; (S)-Lactate; Acetyl phosphate; (R)-Lactate; Acetoacetyl-CoA; (S)-Lactaldehyde; Ethanol; Methylglyoxal; (R)-Lactaldehyde; (R)-2-Hydroxybutane-1,2,4-tricarboxylate; (R)-2-Ethylmalate; alpha-Isopropylmalate; Acetylenedicarboxylate; (R)-S-Lactoylglutathione; 2-Hydroxyethylenedicarboxylate; 2-(alpha-Hydroxyethyl)thiamine diphosphate; Acetyl adenylate; 2-Propylmalate; Enzyme N6-(lipoyl)lysine; Enzyme N6-(dihydrolipoyl)lysine; [Dihydrolipoyllysine-residue acetyltransferase] S-acetyldihydrolipoyllysine

## Modules complete in this genome
- Phosphate acetyltransferase-acetate kinase pathway, acetyl-CoA => acetate (M00579)
- CAM (Crassulacean acid metabolism), dark (M00168)
- Pyruvate oxidation, pyruvate => acetyl-CoA (M00307)

## Related pathways
- Glycolysis / Gluconeogenesis; Citrate cycle (TCA cycle); Fatty acid biosynthesis; Alanine, aspartate and glutamate metabolism; Glycine, serine and threonine metabolism; Valine, leucine and isoleucine biosynthesis; Lysine biosynthesis; Glyoxylate and dicarboxylate metabolism; Propanoate metabolism; Butanoate metabolism; Nicotinate and nicotinamide metabolism; Biosynthesis of enediyne antibiotics
